FMN biosynthesis in Halomonas stenophila

Class: Cofactor biosynthesis. Proteins placed by automatic annotation (unreviewed entries).

Sub-pathway: FMN from riboflavin (ATP route)
Step 1 of 1: riboflavin kinase (EC 2.7.1.26); FAD synthase (EC 2.7.7.2). Genes: FHR97_002743 (A0A7W5HKH8)
  riboflavin + ATP = FMN + ADP + H(+) [RHEA:14357]
  FMN + ATP + H(+) = FAD + diphosphate [RHEA:17237]
